Dimethylallyl diphosphate biosynthesis in Campylobacter armoricus

Class: Isoprenoid biosynthesis. Proteins placed by automatic annotation (unreviewed entries).

Sub-pathway: dimethylallyl diphosphate from (2E)-4-hydroxy-3-methylbutenyl diphosphate
Step 1 of 1: 4-hydroxy-3-methylbut-2-enyl diphosphate reductase (EC 1.17.7.4). Genes: ispH (CARM_1218, A0A7L5HYS5)
  isopentenyl diphosphate + 2 oxidized [2Fe-2S]-[ferredoxin] + H2O = (2E)-4-hydroxy-3-methylbut-2-enyl diphosphate + 2 reduced [2Fe-2S]-[ferredoxin] + 2 H(+) [RHEA:24488]
  dimethylallyl diphosphate + 2 oxidized [2Fe-2S]-[ferredoxin] + H2O = (2E)-4-hydroxy-3-methylbut-2-enyl diphosphate + 2 reduced [2Fe-2S]-[ferredoxin] + 2 H(+) [RHEA:24825]
